Organism: Azorhizobium caulinodans ORS 571. Proteins placed by automatic annotation (unreviewed entries).

Member: glycine hydroxymethyltransferase (EC 2.1.2.1); D-alanine 2-hydroxymethyltransferase (EC 2.1.2.7). Genes: glyA (AZC_1261, A8I0I2), glyA (AZC_3051, A8IBC9)
  (6R)-5,10-methylene-5,6,7,8-tetrahydrofolate + glycine + H2O = (6S)-5,6,7,8-tetrahydrofolate + L-serine [RHEA:15481]
  (6R)-5,10-methylene-5,6,7,8-tetrahydrofolate + D-alanine + H2O = 2-methylserine + (6S)-5,6,7,8-tetrahydrofolate [RHEA:10064]
Member: methylenetetrahydrofolate reductase (NADH) (EC 1.5.1.54); methylenetetrahydrofolate reductase [NAD(P)H] (EC 1.5.1.20). Genes: AZC_4340 (A8HVP3)
  (6S)-5-methyl-5,6,7,8-tetrahydrofolate + NAD(+) = (6R)-5,10-methylene-5,6,7,8-tetrahydrofolate + NADH + H(+) [RHEA:19821]
Member: formate--tetrahydrofolate ligase (EC 6.3.4.3). Genes: fhs (AZC_0897, A8HU19)
  (6S)-5,6,7,8-tetrahydrofolate + formate + ATP = (6R)-10-formyltetrahydrofolate + ADP + phosphate [RHEA:20221]

Pathway: tetrahydrofolate interconversion (one-carbon metabolism) in Azorhizobium caulinodans ORS 571.
